Pathway: Arginine biosynthesis - Pontibacter sp. SGAir0037
KEGG pathway pont00220
Organism: Pontibacter sp. SGAir0037 (Prokaryotes > Bacteria > Bacteroidota > Pontibacter)
The steps and any description are KEGG's general ones. This genome's genes are matched to them by orthology.
Only part of this genome's gene assignments is listed here.
Class: Metabolism > Amino acid metabolism

Urea cycle (module M00029, partly present)
1) Ammonia => Carbamoyl phosphate. Reaction R00149.
2) Carbamoyl phosphate + L-Ornithine => L-Citrulline. Reaction R01398.
3) L-Citrulline + L-Aspartate => N-(L-Arginino)succinate. ATP + L-Citrulline + L-Aspartate <=> AMP + Diphosphate + N-(L-Arginino)succinate (R01954, EC 6.3.4.5). Catalysed by argininosuccinate synthase: argG (C1N53_06235).
4) N-(L-Arginino)succinate => L-Arginine + Fumarate. N-(L-Arginino)succinate <=> Fumarate + L-Arginine (R01086, EC 4.3.2.1). Catalysed by argininosuccinate lyase: argH (C1N53_06200).
5) L-Arginine => L-Ornithine + Urea. L-Arginine + H2O <=> L-Ornithine + Urea (R00551, EC 3.5.3.1). Catalysed by arginase: rocF (C1N53_12325).

Further reactions
- N-Acetyl-L-glutamate => N-Acetyl-L-glutamate 5-phosphate. ATP + N-Acetyl-L-glutamate <=> ADP + N-Acetyl-L-glutamate 5-phosphate (R02649, EC 2.7.2.8). Catalysed by acetylglutamate kinase: argB (C1N53_06215).
- L-Glutamate <=> Ammonia. L-Glutamate + NAD+ + H2O <=> 2-Oxoglutarate + Ammonia + NADH + H+ (R00243, EC 1.4.1.3). Catalysed by glutamate dehydrogenase (NAD(P)+): C1N53_18210.
- L-Glutamate <=> Ammonia. L-Glutamate + NADP+ + H2O <=> 2-Oxoglutarate + Ammonia + NADPH + H+ (R00248, EC 1.4.1.3). Catalysed by glutamate dehydrogenase (NAD(P)+): C1N53_18210.
- Urea => Ammonia + HCO3-. Urea + 2 H2O <=> HCO3- + 2 Ammonia (R13420, EC 3.5.1.5). Catalysed by urease subunit alpha: ureC (C1N53_13150).
- 2-Oxoglutarate => L-Glutamate. L-Alanine + 2-Oxoglutarate <=> Pyruvate + L-Glutamate (R00258, EC 2.6.1.2). Catalysed by alanine-synthesizing transaminase: C1N53_04765.
- 2-Oxoglutarate => L-Glutamate. L-Aspartate + 2-Oxoglutarate <=> Oxaloacetate + L-Glutamate (R00355, EC 2.6.1.1). Catalysed by aspartate aminotransferase: C1N53_04900, C1N53_18925.
